One subsystem of Path2Models BMID000000140940, a genome-scale metabolic model of Carsonella ruddii (strain PV): 24 reactions and 14 genes.
The model assigns no subsystems; reactions are grouped by the KEGG pathway of their KEGG reaction, so a group may be only a fragment of its pathway. Arrows are two-way because the pipeline did not curate directions.

1. R03898, EC 4.2.1.35
   H2O + citraconate(2-) <=> D-erythro-3-methylmalate(2-)  (intracellular)
   Genes: CRP_080 or CRP_081
   KEGG R03898

2. (2R,3S)-3-methylmalate:NAD+ oxidoreductase, EC 1.1.1.85, 1.1.1.n5
   NADH(2-) + CO(2) + 2-oxobutanoate <=> D-erythro-3-methylmalate(2-) + NAD(+)  (intracellular)
   Genes: CRP_082
   KEGG R00994

3. 3-Isopropylmalate:NAD+ oxidoreductase, EC 1.1.1.85
   H(+) + NADH(2-) + (2S)-2-isopropyl-3-oxosuccinate(2-) <=> NAD(+) + (2R,3S)-3-isopropylmalate(2-)  (intracellular)
   Genes: CRP_082
   KEGG R04426

4. 3-Isopropylmalate hydro-lyase, EC 4.2.1.33
   (2R,3S)-3-isopropylmalate(2-) <=> 2-isopropylmaleate(2-) + H2O  (intracellular)
   Genes: CRP_080 or CRP_081 or MetaCyc_GBZ4_97_MONOMER or MetaCyc_GBZ4_98_MONOMER
   KEGG R04001

5. 2-Isopropylmalate hydro-lyase, EC 4.2.1.33
   (2S)-2-isopropylmalate(2-) <=> 2-isopropylmaleate(2-) + H2O  (intracellular)
   Genes: CRP_080 or CRP_081 or MetaCyc_GBZ4_97_MONOMER or MetaCyc_GBZ4_98_MONOMER
   KEGG R03968

6. L-leucine:NAD+ oxidoreductase (deaminating), EC 1.4.1.9
   H(+) + NADH(2-) + NH4(+) + 4-methyl-2-oxopentanoate <=> L-leucine zwitterion + H2O + NAD(+)  (intracellular)
   Genes: CRP_172
   KEGG R01088

7. L-Leucine:2-oxoglutarate aminotransferase, EC 2.6.1.42, 2.6.1.6, 2.6.1.67
   4-methyl-2-oxopentanoate + L-glutamate <=> L-leucine zwitterion + 2-oxoglutarate  (intracellular)
   Genes: CRP_172 or MetaCyc_GBZ4_203_MONOMER
   KEGG R01090

8. L-Valine:2-oxoglutarate aminotransferase, EC 2.6.1.42, 2.6.1.6
   3-methyl-2-oxobutanoate + L-glutamate <=> L-valine zwitterion + 2-oxoglutarate  (intracellular)
   Genes: CRP_172 or MetaCyc_GBZ4_203_MONOMER
   KEGG R01214

9. L-Isoleucine:2-oxoglutarate aminotransferase, EC 2.6.1.42, 2.6.1.67
   2-oxoglutarate + L-isoleucine zwitterion <=> (S)-3-methyl-2-oxovalerate + L-glutamate  (intracellular)
   Genes: CRP_172 or MetaCyc_GBZ4_203_MONOMER
   KEGG R02199

10. (R)-2,3-Dihydroxy-3-methylpentanoate hydro-lyase, EC 4.2.1.9
   H2O + (S)-3-methyl-2-oxovalerate <=> (2R,3R)-2,3-dihydroxy-3-methylpentanoate  (intracellular)
   Genes: CRP_029 or MetaCyc_GBZ4_30_MONOMER
   KEGG R05070

11. (R)-2,3-Dihydroxy-3-methylpentanoate:NADP+ oxidoreductase (isomerizing), EC 1.1.1.86
   H(+) + (R)-3-hydroxy-3-methyl-2-oxopentanoate + NADPH <=> (2R,3R)-2,3-dihydroxy-3-methylpentanoate + NADP(+)  (intracellular)
   Genes: CRP_125
   KEGG R05068

12. (R)-2,3-Dihydroxy-3-methylbutanoate:NADP+ oxidoreductase (isomerizing), EC 1.1.1.86
   H(+) + 3-hydroxy-3-methyl-2-oxobutanoate + NADPH <=> NADP(+) + 2,3-dihydroxy-3-methylbutanoate  (intracellular)
   Genes: CRP_125
   KEGG R04440

13. 2,3-Dihydroxy-3-methylbutanoate hydro-lyase, EC 4.2.1.9
   2,3-dihydroxy-3-methylbutanoate <=> H2O + 3-methyl-2-oxobutanoate  (intracellular)
   Genes: CRP_029 or MetaCyc_GBZ4_30_MONOMER
   KEGG R01209, R04441

14. acetyl-CoA:3-methyl-2-oxobutanoate C-acetyltransferase (thioester-hydrolysing, carboxymethyl-forming), EC 2.3.3.13, 4.1.3.12
   H2O + acetyl-CoA(4-) + 3-methyl-2-oxobutanoate <=> H(+) + CoA + (2S)-2-isopropylmalate(2-)  (intracellular)
   Genes: CRP_078 or MetaCyc_GBZ4_95_MONOMER
   KEGG R01213

15. L-Valine:pyruvate aminotransferase, EC 2.6.1.66
   3-methyl-2-oxobutanoate + L-alanine zwitterion <=> L-valine zwitterion + pyruvate  (intracellular)
   Genes: CRP_172
   KEGG R01215

16. pyruvate:2-oxobutanoate acetaldehydetransferase (decarboxylating), EC 2.2.1.6, 4.1.3.18
   H(+) + 2-oxobutanoate + pyruvate <=> (S)-2-hydroxy-2-ethyl-3-oxobutanoate + CO(2)  (intracellular)
   Genes: CRP_127 or MetaCyc_GBZ4_155_MONOMER
   KEGG R08648

17. (S)-2-Aceto-2-hydroxybutanoate:NADP+ oxidoreductase (isomerizing), EC 1.1.1.86, 5.4.99.3
   (S)-2-hydroxy-2-ethyl-3-oxobutanoate <=> (R)-3-hydroxy-3-methyl-2-oxopentanoate  (intracellular)
   Genes: CRP_125
   KEGG R05069

18. pyruvate:pyruvate acetaldehydetransferase (decarboxylating), EC 2.2.1.6, 4.1.3.18
   H(+) + 2 pyruvate <=> CO(2) + 2-acetyllactate  (intracellular)
   Genes: CRP_127 or MetaCyc_GBZ4_155_MONOMER
   KEGG R00006, R00226

19. 2-Acetolactate methylmutase, EC 1.1.1.86, 5.4.99.3
   3-hydroxy-3-methyl-2-oxobutanoate <=> 2-acetyllactate  (intracellular)
   Genes: CRP_125
   KEGG R03052, R05071

20. R01652, EC 1.1.1.85
   H(+) + (2S)-2-isopropyl-3-oxosuccinate(2-) <=> CO(2) + 4-methyl-2-oxopentanoate  (intracellular)
   Genes: CRP_082
   KEGG R01652

21. L-Valine:NAD+ oxidoreductase(deaminating), EC 1.4.1.23, 1.4.1.9
   H(+) + NADH(2-) + NH4(+) + 3-methyl-2-oxobutanoate <=> L-valine zwitterion + H2O + NAD(+)  (intracellular)
   Genes: CRP_172
   KEGG R01434

22. L-Isoleucine:NAD+ oxidoreductase(deaminating), EC 1.4.1.9
   H2O + L-isoleucine zwitterion + NAD(+) <=> H(+) + NADH(2-) + NH4(+) + (S)-3-methyl-2-oxovalerate  (intracellular)
   Genes: CRP_172
   KEGG R02196

23. L-threonine ammonia-lyase (2-oxobutanoate-forming), EC 4.3.1.19
   NH4(+) + 2-oxobutanoate <=> L-threonine zwitterion  (intracellular)
   Genes: MetaCyc_GBZ4_30_MONOMER
   KEGG R00996

24. (R)-2-Methylmalate hydro-lyase, EC 4.2.1.35
   H2O + citraconate(2-) <=> D-citramalate(2-)  (intracellular)
   Genes: CRP_080 or CRP_081
   KEGG R03896

Genes: CRP_172, MetaCyc_GBZ4_203_MONOMER, CRP_080, CRP_081, CRP_082, CRP_125, MetaCyc_GBZ4_97_MONOMER, MetaCyc_GBZ4_98_MONOMER, CRP_078, MetaCyc_GBZ4_95_MONOMER, CRP_029, MetaCyc_GBZ4_30_MONOMER, CRP_127, MetaCyc_GBZ4_155_MONOMER

Subsystem: Valine, leucine and isoleucine biosynthesis